A KEGG organism pathway
Organism: Pseudomonas koreensis (Prokaryotes > Bacteria > other Gammaproteobacteria > Pseudomonas)
The steps and any description are KEGG's general ones. This genome's genes are matched to them by orthology.

Reaction sequence 1 (genes listed for only part of it):
(1) GTP => Formamidopyrimidine nucleoside triphosphate. GTP + H2O <=> Formamidopyrimidine nucleoside triphosphate (R00428, EC 3.5.4.16). Catalysed by GTP cyclohydrolase IA: AYO71_11495, AYO71_16915; GTP cyclohydrolase IB: AYO71_00305.
(2) Formamidopyrimidine nucleoside triphosphate => 2,5-Diaminopyrimidine nucleoside triphosphate. Formamidopyrimidine nucleoside triphosphate + H2O <=> 2,5-Diaminopyrimidine nucleoside triphosphate + Formate (R05046, EC 3.5.4.16). Catalysed by GTP cyclohydrolase IA: AYO71_11495, AYO71_16915; GTP cyclohydrolase IB: AYO71_00305.
(3) 2,5-Diaminopyrimidine nucleoside triphosphate <=> 2,5-Diamino-6-(5'-triphosphoryl-3',4'-trihydroxy-2'-oxopentyl)-amino-4-oxopyrimidine (R05048, EC 3.5.4.16). Catalysed by GTP cyclohydrolase IA: AYO71_11495, AYO71_16915; GTP cyclohydrolase IB: AYO71_00305.
(4) 2,5-Diamino-6-(5'-triphosphoryl-3',4'-trihydroxy-2'-oxopentyl)-amino-4-oxopyrimidine => 7,8-Dihydroneopterin 3'-triphosphate. 7,8-Dihydroneopterin 3'-triphosphate + H2O <=> 2,5-Diamino-6-(5'-triphosphoryl-3',4'-trihydroxy-2'-oxopentyl)-amino-4-oxopyrimidine (R04639, EC 3.5.4.16). Catalysed by GTP cyclohydrolase IA: AYO71_11495, AYO71_16915; GTP cyclohydrolase IB: AYO71_00305.
(5) 7,8-Dihydroneopterin 3'-triphosphate => Dihydroneopterin phosphate. Reaction R04638. No gene is listed for this step.
(6) Dihydroneopterin phosphate => 7,8-Dihydroneopterin. Reaction R04621. No gene is listed for this step.
  Alternative to steps 5-6: 7,8-Dihydroneopterin 3'-triphosphate => 7,8-Dihydroneopterin. 7,8-Dihydroneopterin 3'-triphosphate + 3 H2O <=> 7,8-Dihydroneopterin + 3 Orthophosphate (R04620, EC 3.1.3.1). Catalysed by alkaline phosphatase D: AYO71_05060, AYO71_06780.
(7) 7,8-Dihydroneopterin => 6-(Hydroxymethyl)-7,8-dihydropterin. 7,8-Dihydroneopterin <=> Glycolaldehyde + 6-(Hydroxymethyl)-7,8-dihydropterin (R03504, EC 4.1.2.25). Catalysed by 7,8-dihydroneopterin aldolase/epimerase/oxygenase: AYO71_27615.
(8) 6-(Hydroxymethyl)-7,8-dihydropterin => 6-Hydroxymethyl-7,8-dihydropterin diphosphate. ATP + 6-(Hydroxymethyl)-7,8-dihydropterin <=> AMP + 6-Hydroxymethyl-7,8-dihydropterin diphosphate (R03503, EC 2.7.6.3). Catalysed by 2-amino-4-hydroxy-6-hydroxymethyldihydropteridine diphosphokinase: AYO71_25945, AYO71_27610.
(9) From the product of step 7: 6-(Hydroxymethyl)-7,8-dihydropterin => Dihydropteroate. 6-(Hydroxymethyl)-7,8-dihydropterin + 4-Aminobenzoate <=> Dihydropteroate + H2O (R03066, EC 2.5.1.15). Catalysed by dihydropteroate synthase: folP (AYO71_06650).
(10) From the product of step 8: 6-Hydroxymethyl-7,8-dihydropterin diphosphate => Dihydropteroate. 6-Hydroxymethyl-7,8-dihydropterin diphosphate + 4-Aminobenzoate <=> Diphosphate + Dihydropteroate (R03067, EC 2.5.1.15). Catalysed by dihydropteroate synthase: folP.
(11) Dihydropteroate => Dihydrofolate. ATP + Dihydropteroate + L-Glutamate <=> ADP + Orthophosphate + Dihydrofolate (R02237, EC 6.3.2.12, 6.3.2.17). Catalysed by dihydrofolate synthase / folylpolyglutamate synthase: AYO71_12455.
(12) Dihydrofolate <=> Tetrahydrofolate. Tetrahydrofolate + NAD+ <=> Dihydrofolate + NADH + H+ (R00936, EC 1.5.1.3). Catalysed by dihydrofolate reductase: AYO71_01715; dihydromonapterin reductase / dihydrofolate reductase: AYO71_07245. Alternatively: Tetrahydrofolate + NADP+ <=> Dihydrofolate + NADPH + H+ (R00939, EC 1.5.1.3). Catalysed by dihydrofolate reductase: AYO71_01715; dihydromonapterin reductase / dihydrofolate reductase: AYO71_07245.

Reaction sequence 2:
(1) GTP => Formamidopyrimidine nucleoside triphosphate. Reaction R00428 (AYO71_11495, AYO71_16915, AYO71_00305), as in step 1 of reaction sequence 1.
(2) Formamidopyrimidine nucleoside triphosphate => 2,5-Diaminopyrimidine nucleoside triphosphate. Reaction R05046 (AYO71_11495, AYO71_16915, AYO71_00305), as in step 2 of reaction sequence 1.
(3) 2,5-Diaminopyrimidine nucleoside triphosphate => 2,5-Diamino-6-(5'-triphosphoryl-3',4'-trihydroxy-2'-oxopentyl)-amino-4-oxopyrimidine. Reaction R05048 (AYO71_11495, AYO71_16915, AYO71_00305), as in step 3 of reaction sequence 1.
(4) 2,5-Diamino-6-(5'-triphosphoryl-3',4'-trihydroxy-2'-oxopentyl)-amino-4-oxopyrimidine => 7,8-Dihydroneopterin 3'-triphosphate. Reaction R04639 (AYO71_11495, AYO71_16915, AYO71_00305), as in step 4 of reaction sequence 1.
(5) 7,8-Dihydroneopterin 3'-triphosphate => 6-Carboxy-5,6,7,8-tetrahydropterin. 7,8-Dihydroneopterin 3'-triphosphate + H2O <=> 6-Carboxy-5,6,7,8-tetrahydropterin + Acetaldehyde + Triphosphate (R09959, EC 4.1.2.50). Catalysed by 6-pyruvoyltetrahydropterin/6-carboxytetrahydropterin synthase: AYO71_20810.
(6) 6-Carboxy-5,6,7,8-tetrahydropterin => 7-Carboxy-7-carbaguanine. 6-Carboxy-5,6,7,8-tetrahydropterin <=> 7-Carboxy-7-carbaguanine + Ammonia (R10002, EC 4.3.99.3). Catalysed by 7-carboxy-7-deazaguanine synthase: AYO71_23950.
(7) 7-Carboxy-7-carbaguanine => 7-Cyano-7-carbaguanine. 2 ATP + Ammonia + 7-Carboxy-7-carbaguanine <=> 2 AMP + 2 Diphosphate + 7-Cyano-7-carbaguanine (R09978, EC 6.3.4.20). Catalysed by 7-cyano-7-deazaguanine synthase: AYO71_23945.
(8) 7-Cyano-7-carbaguanine => 7-Aminomethyl-7-carbaguanine. 7-Aminomethyl-7-carbaguanine + 2 NADP+ <=> 7-Cyano-7-carbaguanine + 2 NADPH + 2 H+ (R07605, EC 1.7.1.13). Catalysed by 7-cyano-7-deazaguanine reductase: AYO71_21125.

Reaction sequence 3:
(1) GTP => (8S)-3',8-Cyclo-7,8-dihydroguanosine 5'-triphosphate. GTP + S-Adenosyl-L-methionine + Reduced acceptor <=> (8S)-3',8-Cyclo-7,8-dihydroguanosine 5'-triphosphate + 5'-Deoxyadenosine + L-Methionine + Acceptor (R09394, EC 4.1.99.22). Catalysed by GTP 3',8-cyclase: AYO71_22730, AYO71_18995.
(2) (8S)-3',8-Cyclo-7,8-dihydroguanosine 5'-triphosphate => Precursor Z. (8S)-3',8-Cyclo-7,8-dihydroguanosine 5'-triphosphate + H2O <=> Precursor Z + Diphosphate (R11372, EC 4.6.1.17). Catalysed by cyclic pyranopterin monophosphate synthase: moaC (AYO71_07560).
(3) Precursor Z => Molybdopterin. Precursor Z + 2 Thiocarboxy-[sulfur-carrier protein] <=> Molybdopterin + 2 Sulfur-carrier protein (R09395, EC 2.8.1.12). Catalysed by molybdopterin synthase catalytic subunit: AYO71_07570.
(4) Molybdopterin => Adenylated molybdopterin. ATP + Molybdopterin <=> Diphosphate + Adenylated molybdopterin (R09726, EC 2.7.7.75). Catalysed by molybdopterin adenylyltransferase: AYO71_21620.
(5) Adenylated molybdopterin => Molybdoenzyme molybdenum cofactor. Adenylated molybdopterin + Molybdate <=> Molybdoenzyme molybdenum cofactor + AMP + H2O (R09735, EC 2.10.1.1). Catalysed by molybdopterin molybdotransferase: AYO71_21615.

Further reactions:
  GTP => 2,5-Diamino-6-(5-phospho-D-ribosylamino)pyrimidin-4(3H)-one. GTP + 4 H2O <=> Formate + 2,5-Diamino-6-(5-phospho-D-ribosylamino)pyrimidin-4(3H)-one + 2 Orthophosphate (R00425, EC 3.5.4.25). Catalysed by GTP cyclohydrolase II: AYO71_26920; 3,4-dihydroxy 2-butanone 4-phosphate synthase / GTP cyclohydrolase II: AYO71_18205, AYO71_26950.
  7,8-Dihydroneopterin 3'-triphosphate => 6-Pyruvoyltetrahydropterin. 7,8-Dihydroneopterin 3'-triphosphate <=> 6-Pyruvoyltetrahydropterin + Triphosphate (R04286, EC 4.2.3.12). Catalysed by 6-pyruvoyltetrahydropterin/6-carboxytetrahydropterin synthase: AYO71_20810.
  7,8-Dihydroneopterin 3'-triphosphate <=> 7,8-Dihydromonapterin 3'-triphosphate (R11082, EC 5.1.99.7). Catalysed by D-erythro-7,8-dihydroneopterin triphosphate epimerase: folX (AYO71_07240).
  7,8-Dihydroneopterin => 7,8-Dihydroxanthopterin. 7,8-Dihydroneopterin + Oxygen <=> 7,8-Dihydroxanthopterin + Formate + Glycolaldehyde (R11037, EC 1.13.11.81). Catalysed by 7,8-dihydroneopterin aldolase/epimerase/oxygenase: AYO71_27615.
  7,8-Dihydroneopterin <=> 7,8-Dihydromonapterin (R11073, EC 5.1.99.8). Catalysed by 7,8-dihydroneopterin aldolase/epimerase/oxygenase: AYO71_27615.
  7,8-Dihydromonapterin => 5,6,7,8-Tetrahydromonapterin. 5,6,7,8-Tetrahydromonapterin + NADP+ <=> 7,8-Dihydromonapterin + NADPH + H+ (R11019, EC 1.5.1.50). Catalysed by dihydromonapterin reductase / dihydrofolate reductase: AYO71_07245.
  Dihydrofolate <=> Folate. Dihydrofolate + NAD+ <=> Folate + NADH + H+ (R02235, EC 1.5.1.3). Catalysed by dihydrofolate reductase: AYO71_01715.
  Folate => Tetrahydrofolate. Tetrahydrofolate + 2 NAD+ <=> Folate + 2 NADH + 2 H+ (R00937, EC 1.5.1.3). Catalysed by dihydrofolate reductase: AYO71_01715.
  Tetrahydrofolate <=> THF-L-glutamate. ATP + Tetrahydrofolate + L-Glutamate <=> ADP + Orthophosphate + THF-L-glutamate (R00942, EC 6.3.2.17). Catalysed by dihydrofolate synthase / folylpolyglutamate synthase: AYO71_12455.
  Folate => Tetrahydrofolate. Tetrahydrofolate + 2 NADP+ <=> Folate + 2 NADPH + 2 H+ (R00940, EC 1.5.1.3). Catalysed by dihydrofolate reductase: AYO71_01715.
  Dihydrofolate <=> Folate. Dihydrofolate + NADP+ <=> Folate + NADPH + H+ (R02236, EC 1.5.1.3). Catalysed by dihydrofolate reductase: AYO71_01715.
  Tetrahydrobiopterin => 4a-Hydroxytetrahydrobiopterin. L-Phenylalanine + Tetrahydrobiopterin + Oxygen <=> L-Tyrosine + 4a-Hydroxytetrahydrobiopterin (R07211, EC 1.14.16.1). Catalysed by phenylalanine-4-hydroxylase: phhA (AYO71_10395).
  4a-Hydroxytetrahydrobiopterin => Dihydrobiopterin. 4a-Hydroxytetrahydrobiopterin <=> Dihydrobiopterin + H2O (R04734, EC 4.2.1.96). Catalysed by 4a-hydroxytetrahydrobiopterin dehydratase: phhB (AYO71_10390).
  7,8-Dihydrobiopterin => Tetrahydrobiopterin. Tetrahydrobiopterin + NADP+ <=> 7,8-Dihydrobiopterin + NADPH + H+ (R11765, EC 1.5.1.3). Catalysed by dihydrofolate reductase: AYO71_01715.
  Molybdoenzyme molybdenum cofactor => Guanylyl molybdenum cofactor. Molybdoenzyme molybdenum cofactor + GTP <=> Guanylyl molybdenum cofactor + Diphosphate (R11581, EC 2.7.7.77). Catalysed by molybdenum cofactor guanylyltransferase: AYO71_21625.
  Molybdoenzyme molybdenum cofactor => Cytidylyl molybdenum cofactor. Molybdoenzyme molybdenum cofactor + CTP <=> Cytidylyl molybdenum cofactor + Diphosphate (R11582, EC 2.7.7.76). Catalysed by molybdenum cofactor cytidylyltransferase: AYO71_22830.
  Chorismate => 4-Amino-4-deoxychorismate. Chorismate + L-Glutamine <=> 4-Amino-4-deoxychorismate + L-Glutamate (R01716, EC 2.6.1.85). Catalysed by para-aminobenzoate synthetase component I: pabB (AYO71_11735).
  4-Amino-4-deoxychorismate => 4-Aminobenzoate. 4-Amino-4-deoxychorismate <=> 4-Aminobenzoate + Pyruvate (R05553, EC 4.1.3.38). Catalysed by 4-amino-4-deoxychorismate lyase: AYO71_22765.
  THF-polyglutamate <=> THF-polyglutamate. ATP + THF-polyglutamate(n) + L-Glutamate <=> ADP + Orthophosphate + THF-polyglutamate(n+1) (R04241, EC 6.3.2.17). Catalysed by dihydrofolate synthase / folylpolyglutamate synthase: AYO71_12455.

The pathway described above: Folate biosynthesis - Pseudomonas koreensis
KEGG pathway pkr00790
Class: Metabolism > Metabolism of cofactors and vitamins

Modules complete in this genome:
  Tetrahydrofolate biosynthesis, GTP => THF (M00126)
  Molybdenum cofactor biosynthesis, GTP => molybdenum cofactor (M00880)
  PreQ1 biosynthesis, GTP => 7-Aminomethyl-7-deazaguanine (M00988)
